Protoheme biosynthesis in Ramlibacter humi

Class: Porphyrin-containing compound metabolism. Proteins placed by automatic annotation (unreviewed entries).

Sub-pathway: protoheme from protoporphyrin-IX
Step 1 of 1: protoporphyrin ferrochelatase (EC 4.98.1.1); coproporphyrin ferrochelatase (EC 4.99.1.9). Genes: hemH (EZ216_05975, A0A4Z0CAM9)
  heme b + 2 H(+) = protoporphyrin IX + Fe(2+) [RHEA:22584]
  Fe-coproporphyrin III + 2 H(+) = coproporphyrin III + Fe(2+) [RHEA:49572]

Not placed at a step:
Other members. Genes: EZ216_10380 (A0A4Z0BZD1)
